# ABC transporters - Prevotella heparinolytica
KEGG pathway bhf02010
Organism: Prevotella heparinolytica (Prokaryotes > Bacteria > Bacteroidota > Bacteroides)
The steps and any description are KEGG's general ones. This genome's genes are matched to them by orthology.
Class: Environmental Information Processing > Membrane transport

The ATP-binding cassette (ABC) transporters form one of the largest known protein families, and are widespread in bacteria, archaea, and eukaryotes. They couple ATP hydrolysis to active transport of a wide variety of substrates such as ions, sugars, lipids, sterols, peptides, proteins, and drugs. The structure of a prokaryotic ABC transporter usually consists of three components; typically two integral membrane proteins each having six transmembrane segments, two peripheral proteins that bind and hydrolyze ATP, and a periplasmic (or lipoprotein) substrate-binding protein. Many of the genes for the three components form operons as in fact observed in many bacterial and archaeal genomes. On the other hand, in a typical eukaryotic ABC transporter, the membrane spanning protein and the ATP-binding protein are fused, forming a multi-domain protein with the membrane-spanning domain (MSD) and the nucleotide-binding domain (NBD).

Interactions and regulation (reference wiring, genes placed by orthology)
Key: -> activation, -| inhibition, => induced expression, =| repressed expression, --- binding, -+- dissociation, ..> indirect effect, -/- lost interaction, ... state change.
Lipoprotein is linked to the complex of C3V43_10990 [lolD] + C3V43_09375 [lolC_E_F]/C3V43_01445 [lolC_E_F] (relation type not given)
Lipopolysaccharide is linked to the complex of lptB + C3V43_04190 [lptG] + C3V43_14630 [lptF] (relation type not given)
Phospholipid is linked to the complex of C3V43_14250 [mlaF] + C3V43_14255 [mlaE] + C3V43_00110 [mlaD] (relation type not given)
Zinc cation is linked to the complex of C3V43_09330 [znuC] + C3V43_07075 [znuB] + C3V43_09325 [znuA] (relation type not given)

Genes
C3V43_00110: MCE family protein [K02067]
C3V43_14255: ABC transporter permease [K02066]
C3V43_14250: ABC transporter ATP-binding protein [K02065]
C3V43_09325: zinc ABC transporter substrate-binding protein [K09815]
C3V43_07075: hypothetical protein [K09816]
C3V43_09330: zinc ABC transporter ATP-binding protein [K09817; EC 7.2.2.20]
C3V43_09375: hypothetical protein [K09808]
C3V43_01445: ABC transporter permease [K09808]
C3V43_10990: lipoprotein-releasing system ATP-binding protein LolD [K09810; EC 7.6.2.-]
C3V43_14630: hypothetical protein [K07091]
C3V43_04190: hypothetical protein [K11720]
lptB (C3V43_14260): LPS export ABC transporter ATP-binding protein [K06861; EC 7.5.2.5]
C3V43_09140: cell division protein FtsX [K09811]
C3V43_12825: phosphonate ABC transporter ATP-binding protein [K09812]
C3V43_04570: ABC transporter ATP-binding protein [K14698; EC 7.-.-.-]
C3V43_07195: ABC transporter ATP-binding protein [K14698; EC 7.-.-.-]
C3V43_04575: ABC transporter ATP-binding protein [K14699; EC 7.-.-.-]
C3V43_07190: ABC transporter ATP-binding protein [K14699; EC 7.-.-.-]
C3V43_10130: antibiotic ABC transporter ATP-binding protein [K11085; EC 7.5.2.6]
C3V43_08050: peptidase C39 [K20344]
